TRNA-queuosine biosynthesis in Nostoc commune NIES-4072

Class: tRNA modification. Proteins placed by automatic annotation (unreviewed entries).

Member: preQ1 synthase (EC 1.7.1.13). Genes: queF (NIES4072_28620, A0A2R5FLP4)
  7-aminomethyl-7-carbaguanine + 2 NADP(+) = 7-cyano-7-carbaguanine + 2 NADPH + 3 H(+) [RHEA:13409]
Member: tRNA-guanosine(34) preQ1 transglycosylase (EC 2.4.2.29). Genes: tgt (NIES4072_20340, A0A2R5FI61)
  7-aminomethyl-7-carbaguanine + guanosine(34) in tRNA = 7-aminomethyl-7-carbaguanosine(34) in tRNA + guanine [RHEA:24104]
Member: S-adenosylmethionine:tRNA ribosyltransferase-isomerase (EC 2.4.99.17). Genes: queA (NIES4072_22440, A0A2R5FKN9)
  7-aminomethyl-7-carbaguanosine(34) in tRNA + S-adenosyl-L-methionine = epoxyqueuosine(34) in tRNA + adenine + L-methionine + 2 H(+) [RHEA:32155]
Member: epoxyqueuosine reductase (EC 1.17.99.6). Genes: queG (NIES4072_32690, A0A2R5FUU2)
  epoxyqueuosine(34) in tRNA + AH2 = queuosine(34) in tRNA + A + H2O [RHEA:32159]
